# Phytohormone action > brassinosteroid > biosynthesis

Organism: Salvia bowleyana
Source: MapMan bin assignment (PLAZA 5.0)

Phytohormone action > brassinosteroid > biosynthesis > steroid 22-alpha-hydroxylase (DWF4) (1):
- SalBow1G0706

Phytohormone action > brassinosteroid > biosynthesis > steroid 3-dehydrogenase (CPD) (1):
- SalBow6G3382

Phytohormone action > brassinosteroid > biosynthesis > steroid 5-alpha-reductase (DET2) (1):
- SalBow4G0305

Phytohormone action > brassinosteroid > biosynthesis > 3-epi-6-deoxocathasterone 23-monooxygenase (1):
SalBow8G5461

Phytohormone action > brassinosteroid > biosynthesis > 6-deoxocastasterone 6-oxidase (BR6OX) (2):
- SalBow1G8028
- SalBow8G3033

Identifier: 11.3.1
Parent bin: Phytohormone action > brassinosteroid
Child terms with annotated genes: Phytohormone action > brassinosteroid > biosynthesis > steroid 22-alpha-hydroxylase (DWF4) (1); Phytohormone action > brassinosteroid > biosynthesis > steroid 3-dehydrogenase (CPD) (1); Phytohormone action > brassinosteroid > biosynthesis > steroid 5-alpha-reductase (DET2) (1); Phytohormone action > brassinosteroid > biosynthesis > 3-epi-6-deoxocathasterone 23-monooxygenase (1); Phytohormone action > brassinosteroid > biosynthesis > 6-deoxocastasterone 6-oxidase (BR6OX) (2)
